L-histidine biosynthesis in Actinopolyspora biskrensis

Class: Amino-acid biosynthesis. Proteins placed by automatic annotation (unreviewed entries).

Sub-pathway: L-histidine from 5-phospho-alpha-D-ribose 1-diphosphate
Step 1 of 9: ATP phosphoribosyltransferase (EC 2.4.2.17). Genes: hisG (FHR84_004272, A0A852Z408)
  1-(5-phospho-beta-D-ribosyl)-ATP + diphosphate = 5-phospho-alpha-D-ribose 1-diphosphate + ATP [RHEA:18473]
Step 2 of 9: phosphoribosyl-ATP diphosphatase (EC 3.6.1.31). Genes: hisE (FHR84_000393, A0A852YU36)
  1-(5-phospho-beta-D-ribosyl)-ATP + H2O = 1-(5-phospho-beta-D-ribosyl)-5'-AMP + diphosphate + H(+) [RHEA:22828]
Step 3 of 9: phosphoribosyl-AMP cyclohydrolase (EC 3.5.4.19); phosphoribosyl-ATP diphosphatase (EC 3.6.1.31). Genes: hisI (FHR84_001401, A0A852YWZ5)
  1-(5-phospho-beta-D-ribosyl)-5'-AMP + H2O = 1-(5-phospho-beta-D-ribosyl)-5-[(5-phospho-beta-D-ribosylamino)methylideneamino]imidazole-4-carboxamide [RHEA:20049]
  1-(5-phospho-beta-D-ribosyl)-ATP + H2O = 1-(5-phospho-beta-D-ribosyl)-5'-AMP + diphosphate + H(+) [RHEA:22828]
Step 4 of 9: 1-(5-phosphoribosyl)-5-[(5-phosphoribosylamino)methylideneamino]imidazole-4-carboxamide isomerase (EC 5.3.1.16). Genes: hisA (FHR84_001399, A0A852Z6K6)
  1-(5-phospho-beta-D-ribosyl)-5-[(5-phospho-beta-D-ribosylamino)methylideneamino]imidazole-4-carboxamide = 5-[(5-phospho-1-deoxy-D-ribulos-1-ylimino)methylamino]-1-(5-phospho-beta-D-ribosyl)imidazole-4-carboxamide [RHEA:15469]
Step 5 of 9: imidazole glycerol-phosphate synthase (EC 4.3.2.10). Genes: hisF (FHR84_001400, A0A852YVL2)
  5-[(5-phospho-1-deoxy-D-ribulos-1-ylimino)methylamino]-1-(5-phospho-beta-D-ribosyl)imidazole-4-carboxamide + L-glutamine = D-erythro-1-(imidazol-4-yl)glycerol 3-phosphate + 5-amino-1-(5-phospho-beta-D-ribosyl)imidazole-4-carboxamide + L-glutamate + H(+) [RHEA:24793]
Step 5 of 9: imidazole glycerol-phosphate synthase (EC 4.3.2.10); glutaminase (EC 3.5.1.2). Genes: hisH (FHR84_001397, A0A852YYK7)
  5-[(5-phospho-1-deoxy-D-ribulos-1-ylimino)methylamino]-1-(5-phospho-beta-D-ribosyl)imidazole-4-carboxamide + L-glutamine = D-erythro-1-(imidazol-4-yl)glycerol 3-phosphate + 5-amino-1-(5-phospho-beta-D-ribosyl)imidazole-4-carboxamide + L-glutamate + H(+) [RHEA:24793]
  L-glutamine + H2O = L-glutamate + NH4(+) [RHEA:15889]
Step 6 of 9: imidazoleglycerol-phosphate dehydratase (EC 4.2.1.19). Genes: hisB (FHR84_001389, A0A852Z6J8)
  D-erythro-1-(imidazol-4-yl)glycerol 3-phosphate = 3-(imidazol-4-yl)-2-oxopropyl phosphate + H2O [RHEA:11040]
Step 7 of 9: histidinol-phosphate transaminase (EC 2.6.1.9). Genes: hisC (FHR84_001388, A0A852Z358)
  L-histidinol phosphate + 2-oxoglutarate = 3-(imidazol-4-yl)-2-oxopropyl phosphate + L-glutamate [RHEA:23744]
Step 9 of 9: histidinol dehydrogenase (EC 1.1.1.23). Genes: hisD (FHR84_001387, A0A852YYJ8)
  L-histidinol + 2 NAD(+) + H2O = L-histidine + 2 NADH + 3 H(+) [RHEA:20641]
